DNA replication in Anhinga anhinga

Class: Genetic information processing. Proteins placed by automatic annotation (unreviewed entries).

Member: ribonucleoside-diphosphate reductase (EC 1.17.4.1). Genes: Rrm1 (ANHANH_R10033, A0A851PV05)
  a 2'-deoxyribonucleoside 5'-diphosphate + [thioredoxin]-disulfide + H2O = a ribonucleoside 5'-diphosphate + [thioredoxin]-dithiol [RHEA:23252]
